A KEGG organism pathway
Organism: Flavobacterium agricola (Prokaryotes > Bacteria > Bacteroidota > Flavobacterium)
The steps and any description are KEGG's general ones. This genome's genes are matched to them by orthology.

[Reaction sequence 1]
1. UMP <=> UDP. ATP + UMP <=> ADP + UDP (R00158, EC 2.7.4.22). Catalysed by uridylate kinase: pyrH (K5I29_12520).
2. UDP <=> UTP. ATP + UDP <=> ADP + UTP (R00156, EC 2.7.4.6). Catalysed by nucleoside-diphosphate kinase: K5I29_07585.
3. UTP => CTP. ATP + UTP + Ammonia <=> ADP + Orthophosphate + CTP (R00571, EC 6.3.4.2). Catalysed by CTP synthase: K5I29_06475. Alternatively: ATP + UTP + L-Glutamine + H2O <=> ADP + Orthophosphate + CTP + L-Glutamate (R00573, EC 6.3.4.2). Catalysed by CTP synthase: K5I29_06475.
4. CTP <=> CDP. ATP + CDP <=> ADP + CTP (R00570, EC 2.7.4.6). Catalysed by nucleoside-diphosphate kinase: K5I29_07585.

[Reaction sequence 2]
1. ADP => dADP. dADP + Thioredoxin disulfide + H2O <=> Thioredoxin + ADP (R02017, EC 1.17.4.1). Catalysed by ribonucleoside-diphosphate reductase alpha chain: K5I29_11405; ribonucleoside-diphosphate reductase beta chain: K5I29_11410.
2. dADP => dATP. ATP + dADP <=> ADP + dATP (R01137, EC 2.7.4.6). Catalysed by nucleoside-diphosphate kinase: K5I29_07585.
3. New starting compound: GDP => dGDP. dGDP + Thioredoxin disulfide + H2O <=> GDP + Thioredoxin (R02019, EC 1.17.4.1). Catalysed by ribonucleoside-diphosphate reductase alpha chain: K5I29_11405; ribonucleoside-diphosphate reductase beta chain: K5I29_11410.
4. dGDP => dGTP. ATP + dGDP <=> ADP + dGTP (R01857, EC 2.7.4.6). Catalysed by nucleoside-diphosphate kinase: K5I29_07585.
5. New starting compound: CDP => dCDP. dCDP + Thioredoxin disulfide + H2O <=> Thioredoxin + CDP (R02024, EC 1.17.4.1). Catalysed by ribonucleoside-diphosphate reductase alpha chain: K5I29_11405; ribonucleoside-diphosphate reductase beta chain: K5I29_11410.
6. dCDP <=> dCTP. ATP + dCDP <=> ADP + dCTP (R02326, EC 2.7.4.6). Catalysed by nucleoside-diphosphate kinase: K5I29_07585.
7. New starting compound: UDP => dUDP. dUDP + Thioredoxin disulfide + H2O <=> Thioredoxin + UDP (R02018, EC 1.17.4.1). Catalysed by ribonucleoside-diphosphate reductase alpha chain: K5I29_11405; ribonucleoside-diphosphate reductase beta chain: K5I29_11410.
8. dUDP <=> dUTP. ATP + dUDP <=> ADP + dUTP (R02331, EC 2.7.4.6). Catalysed by nucleoside-diphosphate kinase: K5I29_07585.

[Reaction sequence 3 (genes listed for only part of it)]
1. UDP => dUDP. Reaction R02018 (K5I29_11405, K5I29_11410), as in step 7 of reaction sequence 2.
2. dUDP <=> dUTP. Reaction R02331 (K5I29_07585), as in step 8 of reaction sequence 2.
3. dUTP => dUMP. dUTP + H2O <=> dUMP + Diphosphate (R02100, EC 3.6.1.23). Catalysed by dUTP diphosphatase: dut (K5I29_10300).
4. dUMP => dTMP. dUMP + 5,10-Methylenetetrahydrofolate <=> Dihydrofolate + dTMP (R02101, EC 2.1.1.45). Catalysed by thymidylate synthase: K5I29_13085.
5. dTMP => dTDP. Reaction R02094. No gene is listed for this step.
6. dTDP <=> dTTP. ATP + dTDP <=> ADP + dTTP (R02093, EC 2.7.4.6). Catalysed by nucleoside-diphosphate kinase: K5I29_07585.

[Further reactions]
- L-Glutamine => Carbamoyl phosphate. 2 ATP + L-Glutamine + HCO3- + H2O <=> 2 ADP + Orthophosphate + L-Glutamate + Carbamoyl phosphate (R00575, EC 6.3.5.5). Catalysed by carbamoyl-phosphate synthase large subunit: carB (K5I29_01245); carbamoyl-phosphate synthase small subunit: carA (K5I29_00205).
- Carbamoyl phosphate => N-Carbamoyl-L-aspartate. Carbamoyl phosphate + L-Aspartate <=> Orthophosphate + N-Carbamoyl-L-aspartate (R01397, EC 2.1.3.2). Catalysed by aspartate carbamoyltransferase catalytic subunit: K5I29_02680.
- N-Carbamoyl-L-aspartate <=> (S)-Dihydroorotate. (S)-Dihydroorotate + H2O <=> N-Carbamoyl-L-aspartate (R01993, EC 3.5.2.3). Catalysed by dihydroorotase: K5I29_12640, K5I29_06690.
- (S)-Dihydroorotate <=> Orotate. (S)-Dihydroorotate + Quinone <=> Orotate + Hydroquinone (R01868, EC 1.3.5.2). Catalysed by dihydroorotate dehydrogenase: K5I29_02025.
- Orotate + 5-Phospho-alpha-D-ribose 1-diphosphate <=> Orotidine 5'-phosphate. Orotidine 5'-phosphate + Diphosphate <=> Orotate + 5-Phospho-alpha-D-ribose 1-diphosphate (R01870, EC 2.4.2.10). Catalysed by orotate phosphoribosyltransferase: pyrE (K5I29_02595).
- Uracil => UMP. UMP + Diphosphate <=> Uracil + 5-Phospho-alpha-D-ribose 1-diphosphate (R00966, EC 2.4.2.9). Catalysed by uracil phosphoribosyltransferase: upp (K5I29_10390); pyrimidine operon attenuation protein / uracil phosphoribosyltransferase: pyrR (K5I29_02675), K5I29_07855.
- UMP => Uridine. UMP + H2O <=> Uridine + Orthophosphate (R00963, EC 3.1.3.5). Catalysed by 5'-nucleotidase: K5I29_04480; 5'/3'-nucleotidase: surE (K5I29_12985).
- Uridine => UMP. ATP + Uridine <=> ADP + UMP (R00964, EC 2.7.1.48). Catalysed by uridine kinase: udk (K5I29_06940).
- Uridine => UMP. UTP + Uridine <=> UDP + UMP (R00967). Catalysed by uridine kinase: udk.
- Uridine => UMP. GTP + Uridine <=> GDP + UMP (R00968, EC 2.7.1.48). Catalysed by uridine kinase: udk.
- Uridine => UMP. ITP + Uridine <=> IDP + UMP (R00970). Catalysed by uridine kinase: udk.
- Uridine <=> Uracil. Uridine + Orthophosphate <=> Uracil + alpha-D-Ribose 1-phosphate (R01876, EC 2.4.2.3). Catalysed by uridine phosphorylase: K5I29_03935.
- Uridine => UMP. dGTP + Uridine <=> dGDP + UMP (R01880). Catalysed by uridine kinase: udk.
- Uridine => UMP. dTTP + Uridine <=> dTDP + UMP (R02097). Catalysed by uridine kinase: udk.
- Uridine => UMP. dCTP + Uridine <=> dCDP + UMP (R02327). Catalysed by uridine kinase: udk.
- Uridine => UMP. dUTP + Uridine <=> dUDP + UMP (R02332). Catalysed by uridine kinase: udk.
- dUMP => Deoxyuridine. dUMP + H2O <=> Deoxyuridine + Orthophosphate (R02102, EC 3.1.3.5). Catalysed by 5'-nucleotidase: K5I29_04480; 5'/3'-nucleotidase: surE.
- Deoxyuridine => dUMP. ATP + Deoxyuridine <=> ADP + dUMP (R02099, EC 2.7.1.21). Catalysed by thymidine kinase: K5I29_12265.
- Deoxyuridine <=> Uracil. Deoxyuridine + Orthophosphate <=> Uracil + 2-Deoxy-D-ribose 1-phosphate (R02484, EC 2.4.2.3). Catalysed by uridine phosphorylase: K5I29_03935.
- dTMP => Thymidine. dTMP + H2O <=> Thymidine + Orthophosphate (R01569, EC 3.1.3.5). Catalysed by 5'-nucleotidase: K5I29_04480; 5'/3'-nucleotidase: surE.
- Thymidine => dTMP. ATP + Thymidine <=> ADP + dTMP (R01567, EC 2.7.1.21). Catalysed by thymidine kinase: K5I29_12265.
- dTTP => dTMP. dTTP + H2O <=> dTMP + Diphosphate (R11323, EC 3.6.1.-). Catalysed by nucleoside triphosphate pyrophosphatase: K5I29_04620.
- UTP => UMP. UTP + H2O <=> UMP + Diphosphate (R00662, EC 3.6.1.-). Catalysed by nucleoside triphosphate pyrophosphatase: K5I29_04620.
- CTP => CMP. CTP + H2O <=> CMP + Diphosphate (R00515, EC 3.6.1.-). Catalysed by nucleoside triphosphate pyrophosphatase: K5I29_04620.
- Cytidine => CMP. ATP + Cytidine <=> ADP + CMP (R00513, EC 2.7.1.48). Catalysed by uridine kinase: udk.
- CMP => Cytidine. CMP + H2O <=> Cytidine + Orthophosphate (R00511, EC 3.1.3.5). Catalysed by 5'-nucleotidase: K5I29_04480; 5'/3'-nucleotidase: surE.
- Cytidine => CMP. UTP + Cytidine <=> UDP + CMP (R00516). Catalysed by uridine kinase: udk.
- CMP <=> CDP. ATP + CMP <=> ADP + CDP (R00512, EC 2.7.4.25). Catalysed by CMP/dCMP kinase: cmk (K5I29_06620).
- dCMP => dUMP. dCMP + H2O <=> dUMP + Ammonia (R01663, EC 3.5.4.12). Catalysed by dCMP deaminase: K5I29_12100.
- dCMP => Deoxycytidine. dCMP + H2O <=> Deoxycytidine + Orthophosphate (R01664, EC 3.1.3.5). Catalysed by 5'-nucleotidase: K5I29_04480; 5'/3'-nucleotidase: surE.
- Deoxycytidine => dCMP. ATP + Deoxycytidine <=> ADP + dCMP (R01666, EC 2.7.1.74). Catalysed by deoxyadenosine/deoxycytidine kinase: K5I29_13120.
- dCMP <=> dCDP. ATP + dCMP <=> ADP + dCDP (R01665, EC 2.7.4.25). Catalysed by CMP/dCMP kinase: cmk.
- 2'-Deoxy-5-hydroxymethylcytidine-5'-diphosphate => 2'-Deoxy-5-hydroxymethylcytidine-5'-triphosphate. 2'-Deoxy-5-hydroxymethylcytidine-5'-diphosphate + ATP <=> 2'-Deoxy-5-hydroxymethylcytidine-5'-triphosphate + ADP (R00139, EC 2.7.4.6). Catalysed by nucleoside-diphosphate kinase: K5I29_07585.
- Deoxycytidine => Deoxyuridine. Deoxycytidine + H2O <=> Deoxyuridine + Ammonia (R02485, EC 3.5.4.5). Catalysed by cytidine deaminase: cdd (K5I29_00540).
- Cytidine => CMP. GTP + Cytidine <=> GDP + CMP (R00517, EC 2.7.1.48). Catalysed by uridine kinase: udk.
- Cytidine => CMP. dATP + Cytidine <=> dADP + CMP (R01548). Catalysed by uridine kinase: udk.
- Cytidine => Uridine. Cytidine + H2O <=> Uridine + Ammonia (R01878, EC 3.5.4.5). Catalysed by cytidine deaminase: cdd.
- Cytidine => CMP. dGTP + Cytidine <=> dGDP + CMP (R02091). Catalysed by uridine kinase: udk.
- Cytidine => CMP. dCTP + Cytidine <=> dCDP + CMP (R02371). Catalysed by uridine kinase: udk.
- Cytidine => CMP. dUTP + Cytidine <=> dUDP + CMP (R02372). Catalysed by uridine kinase: udk.
- 3'-UMP => Uridine. 3'-UMP + H2O <=> Uridine + Orthophosphate (R01877, EC 3.1.3.6). Catalysed by 5'/3'-nucleotidase: surE.
- 3'-CMP => Cytidine. 3'-CMP + H2O <=> Cytidine + Orthophosphate (R02370, EC 3.1.3.6). Catalysed by 5'/3'-nucleotidase: surE.

[Compounds on the reference map, across all species]
UDP; DNA; RNA; CMP; CTP; L-Glutamine; UTP; Urea; beta-Alanine; UMP; Uracil; CDP; 5-Phospho-alpha-D-ribose 1-diphosphate; Carbamoyl phosphate; Thymine; Thymidine; 3-Oxopropanoate; dCMP; Orotate; Uridine; (S)-Dihydroorotate; dTDP; dTMP; dUMP; Cytosine; Malonate; 5,6-Dihydrouracil; N-Carbamoyl-L-aspartate; dCTP; dTTP; dUTP; Cytidine; Deoxyuridine; 2-Deoxy-D-ribose 1-phosphate; dCDP; Barbiturate; Deoxycytidine; 3',5'-Cyclic CMP; 3-Hydroxypropanoate; Orotidine 5'-phosphate; Pseudouridine 5'-phosphate; (R)-3-Amino-2-methylpropanoate; dUDP; 3'-UMP; Carbamate; Pseudouridine; Methylmalonate; 2',3'-Cyclic CMP; 2',3'-Cyclic UMP; 5-Methylcytosine; 3-Ureidopropionate; 5-Hydroxymethyldeoxycytidylate; 5-Methylbarbiturate; 3'-CMP; P1,P4-Bis(5'-uridyl) tetraphosphate; 2'-Deoxy-5-hydroxymethylcytidine-5'-diphosphate; 2'-Deoxy-5-hydroxymethylcytidine-5'-triphosphate; 3-Oxo-3-ureidopropanoate; (Z)-3-Ureidoacrylate peracid; (Z)-3-Peroxyaminoacrylate; Aminoacrylate; Ureidoacrylate; 3-Oxo-3-ureidoisobutyrate; (R)-5,6-Dihydrothymine; (R)-3-Ureidoisobutyrate; 3',5'-Cyclic UMP

The pathway described above: Pyrimidine metabolism - Flavobacterium agricola
KEGG pathway fag00240
Class: Metabolism > Nucleotide metabolism

[Modules complete in this genome]
- Pyrimidine ribonucleotide biosynthesis, UMP => UDP/UTP,CDP/CTP (M00052)
- Deoxyribonucleotide biosynthesis, ADP/GDP/CDP/UDP => dATP/dGTP/dCTP/dUTP (M00053)

[Related pathways]
- Pentose phosphate pathway; Arginine biosynthesis; Alanine, aspartate and glutamate metabolism; Valine, leucine and isoleucine degradation; beta-Alanine metabolism
